# Cornified envelope formation - Metabacillus hrfriensis
KEGG pathway mhrf04382
Organism: Metabacillus hrfriensis (Prokaryotes > Bacteria > Bacilli > Metabacillus)
Projected from a reference pathway through KEGG orthologs, so not all of it need apply to this organism.
Only part of this genome's gene assignments is listed here.
Class: Organismal Systems > Development and regeneration

[Genes]
hutH (QLQ22_22245): histidine ammonia-lyase [K01745; EC 4.3.1.3]
